# LOC107405052 targets

Organism: Ziziphus jujuba
Source: PlantRegMap
Method: promoter motif matches that lie in conserved elements or pass the FunTFBS conservation filter

Targets with a functional binding site (FunTFBS) (37):
LOC107403580, LOC107403936, LOC107404557, LOC107404638, LOC107404832, LOC107405883, LOC107406101, LOC107407095, LOC107407682, LOC107408069, LOC107412381, LOC107412752, LOC107413137, LOC107414278, LOC107416046, LOC107416985, LOC107417370, LOC107417523, LOC107419070, LOC107420521, LOC107420943, LOC107421091, LOC107422238, LOC107423690, LOC107423787,
LOC107424218, LOC107429437, LOC107430371, LOC107430408, LOC107431815, LOC107432017, LOC107432429, LOC107433170, LOC107433600, LOC107434277, LOC107434450, LOC107435497

Targets with a motif in a conserved element (100):
LOC107403683, LOC107403822, LOC107404545, LOC107404697, LOC107406039, LOC107406823, LOC107406940, LOC107407548, LOC107410262, LOC107410540, LOC107410840, LOC107410973, LOC107411006, LOC107411075, LOC107411744, LOC107411849, LOC107411906, LOC107412629, LOC107412709, LOC107413195, LOC107413543, LOC107414046, LOC107414371, LOC107414843, LOC107414861,
LOC107414869, LOC107415010, LOC107415037, LOC107415635, LOC107416055, LOC107416854, LOC107417127, LOC107417359, LOC107417599, LOC107417605, LOC107417728, LOC107417918, LOC107418291, LOC107418420, LOC107418747, LOC107419097, LOC107419131, LOC107419901, LOC107420010, LOC107420140, LOC107420773, LOC107421120, LOC107421122, LOC107421611, LOC107422053,
LOC107422366, LOC107423071, LOC107423578, LOC107423580, LOC107423687, LOC107423784, LOC107423965, LOC107424369, LOC107424501, LOC107424572, LOC107424755, LOC107424981, LOC107425011, LOC107425235, LOC107425729, LOC107426217, LOC107426573, LOC107427310, LOC107427925, LOC107428073, LOC107428248, LOC107428372, LOC107429125, LOC107429406, LOC107429659,
LOC107430088, LOC107430173, LOC107430404, LOC107431110, LOC107431185, LOC107431618, LOC107431706, LOC107431960, LOC107432422, LOC107432881, LOC107433196, LOC107433321, LOC107433322, LOC107433681, LOC107433737, LOC107434082, LOC107434137, LOC107434234, LOC107434244, LOC107434551, LOC107434608, LOC107434948, TRNAP-UGG, TRNAV-AAC, TRNAV-CAC

Product: ethylene-responsive transcription factor ERF027
